Minicystis-rosea (paromita98/RECONSTRUCTION-OF-GENOME-SCALE-METABOLIC-MODEL): 2-amino-3-carboxymuconate semialdehyde degradation to glutaryl-CoA
Organism: Minicystis rosea
4 reactions and 5 genes.

- 2 H+ + 2-Amino-3-carboxymuconate semialdehyde → CO2 + 2-Aminomuconate semialdehyde in the cytosol. 2-Amino-3-carboxymuconate semialdehyde carboxy-lyase (EC 4.1.1.45), encoded by NZ_CP016211_1_5440390_5439413.
- H2O + NAD + 2-Aminomuconate semialdehyde ⇌ 3 H+ + NADH + o-Aminomuconate in the cytosol. 2-Aminomuconate semialdehyde:NAD+ 6-oxidoreductase (EC 1.2.1.32), encoded by NZ_CP016211_1_13020387_13018873 or NZ_CP016211_1_14442824_14441373 or NZ_CP016211_1_2927621_2926167 or NZ_CP016211_1_6728941_6727532.
- H+ + H2O + o-Aminomuconate → NH3 + 4-Oxalocrotonate in the cytosol. 2-aminomuconate aminohydrolase (EC 3.5.99.5), no gene assigned.
- H2O + NAD + 2-Hydroxy-5-methyl-cis,cis-muconic semialdehyde ⇌ 2 H+ + NADH + 2-Hydroxy-5-methyl-cis,cis-muconate in the cytosol. 2-hydroxy-5-methyl-cis,cis-muconic semialdehyde:NAD+ 6-oxidoreductase (EC 1.2.1.32), encoded by NZ_CP016211_1_13020387_13018873 or NZ_CP016211_1_14442824_14441373 or NZ_CP016211_1_2927621_2926167 or NZ_CP016211_1_6728941_6727532.